Carbohydrate-active enzymes of one genome, by CAZy family (locus or protein name [GenBank protein]).
Glycoside Hydrolases (GH) in 16 proteins; GlycosylTransferases (GT) in 4 proteins

GH2 (3): WP7S17E01_23610 (UidA) [BBS72715.1]; WP7S17E01_37210 (LacZ) [BBS74075.1]; WP7S17E01_06540 (EbgA) [BBS71008.1]
GH24 (4): WP7S17E01_35070 (YbcS) [BBS73861.1]; WP7S17E01_28990 (YbcS) [BBS73253.1]; WP7S17E01_27350 [BBS73089.1]; WP7S17E01_24240 [BBS72778.1]
GH31 (4): WP7S17E01_46660 (YihQ) [BBS75020.1]; WP7S17E01_00580 (fragment) [BBS70412.1]; WP7S17E01_32370 [BBS73591.1]; WP7S17E01_00600 (fragment) [BBS70414.1]
GH63 (1): WP7S17E01_06500 (YgjK) [BBS71004.1]
GH127 (1): WP7S17E01_01290 [BBS70483.1]
GH186 (2): WP7S17E01_30230 (MdoG) [BBS73377.1]; WP7S17E01_25940 (MdoD) [BBS72948.1]
GHnc (1): WP7S17E01_29730 (YceG) [BBS73327.1]
GT119 (2): WP7S17E01_34120 (MrdB) [BBS73766.1]; WP7S17E01_40160 (FtsW) [BBS74370.1]
GT120 (1): WP7S17E01_47460 (WzyE) [BBS75100.1]
GT121 (1): WP7S17E01_00910 (RfaL) [BBS70445.1]

Name of this entry: Escherichia coli WP7-S17-ESBL-01.